# RNA degradation - Rhodanobacter glycinis
KEGG pathway rgl03018
Organism: Rhodanobacter glycinis (Prokaryotes > Bacteria > other Gammaproteobacteria > Rhodanobacter)
Projected from a reference pathway through KEGG orthologs, so not all of it need apply to this organism.
Only part of this genome's gene assignments is listed here.
Class: Genetic Information Processing > Folding, sorting and degradation

The correct processing, quality control and turnover of cellular RNA molecules are critical to many aspects in the expression of genetic information. In eukaryotes, two major pathways of mRNA decay exist and both pathways are initiated by poly(A) shortening of the mRNA. In the 5' to 3' pathway, this is followed by decapping which then permits the 5' to 3' exonucleolytic degradation of transcripts. In the 3' to 5' pathway, the exosome, a large multisubunit complex, plays a key role. The exosome exists in archaeal cells, too. In bacteria, endoribonuclease E, a key enzyme involved in RNA decay and processing, organizes a protein complex called degradosome. RNase E or R interacts with the phosphate-dependent exoribonuclease polynucleotide phosphorylase, DEAD-box helicases, and additional factors in the RNA-degrading complex.

Genes
* ppk1 (CS053_07450): polyphosphate kinase [K00937; EC 2.7.4.1]
* pnp (CS053_09315): polyribonucleotide nucleotidyltransferase [K00962; EC 2.7.7.8]
* pcnB (CS053_07555): poly(A) polymerase [K00970; EC 2.7.7.19]
* recQ (CS053_14075): DNA helicase RecQ [K03654; EC 5.6.2.4]
* hfq (CS053_12570): host factor-I protein [K03666]
* dnaK (CS053_09540): molecular chaperone DnaK [K04043]
* groL (CS053_16890): chaperonin GroEL [K04077; EC 5.6.1.7]
* CS053_05910: DEAD/DEAH box helicase [K05592; EC 5.6.2.7]
* rnr (CS053_12515): ribonuclease R [K12573; EC 3.1.13.1]
